# Predicted complex ERGIC2-HSD17B2-MBNL2
Organism: Homo sapiens
Complex Portal accession: CPX-19134

Components:
1. HSD17B2 (17-beta-hydroxysteroid dehydrogenase type 2, UniProt P37059)
2. MBNL2 (Muscleblind-like protein 2, UniProt Q5VZF2)
3. ERGIC2 (Endoplasmic reticulum-Golgi intermediate compartment protein 2, UniProt Q96RQ1)

hu.MAP: huMAP3_14690.1
Evidence: machine learning method evidence used in automatic assertion (ECO:0008004)